L-proline biosynthesis in Fonsecaea pedrosoi CBS 271.37

Class: Amino-acid biosynthesis. Proteins placed by automatic annotation (unreviewed entries).

Sub-pathway: L-glutamate 5-semialdehyde from L-glutamate
Step 2 of 2: glutamate-5-semialdehyde dehydrogenase (EC 1.2.1.41). Genes: Z517_11931 (A0A0D2GRS6)
  L-glutamate 5-semialdehyde + phosphate + NADP(+) = L-glutamyl 5-phosphate + NADPH + H(+) [RHEA:19541]

Sub-pathway: L-proline from L-glutamate 5-semialdehyde
Step 1 of 1: pyrroline-5-carboxylate reductase (EC 1.5.1.2). Genes: Z517_08287 (A0A0D2DLC3)
  L-proline + NADP(+) = (S)-1-pyrroline-5-carboxylate + NADPH + 2 H(+) [RHEA:14109]

Not placed at a step:
Other members. Genes: Z517_07074 (A0A0D2GI32)
